Organism: Lotus japonicus
Source: MapMan bin assignment (MapMan store resource 543)

Protease (1):
lotjagi1g1v0434400

Protease (2):
lotjagi1g1v0503600 lotjagi4g1v0021600

Stabilizing factor (1):
lotjagi5g1v0310100

Factor (1):
lotjagi1g1v0533900

Photoprotective factor (1):
lotjagi3g1v0106500

Assembly factor (1):
lotjagi4g1v0386500

Assembly factor (1):
lotjagi2g1v0247600

Assembly factor (1):
lotjagi5g1v0006900

MapMan bin: Photosynthesis > photophosphorylation > photosystem II > repair and reassembly cycle
Identifier: 1.1.1.4
Parent bin: Photosynthesis > photophosphorylation > photosystem II
Child terms with annotated genes: Photosynthesis > photophosphorylation > photosystem II > repair and reassembly cycle > protease (FtsH1/5) (1); Photosynthesis > photophosphorylation > photosystem II > repair and reassembly cycle > protease (FtsH2/8) (2); Photosynthesis > photophosphorylation > photosystem II > repair and reassembly cycle > stabilizing factor (ELIP) (1); Photosynthesis > photophosphorylation > photosystem II > repair and reassembly cycle > repair factor (PPL1) (1); Photosynthesis > photophosphorylation > photosystem II > repair and reassembly cycle > photoprotective factor (MPH1) (1); Photosynthesis > photophosphorylation > photosystem II > repair and reassembly cycle > assembly factor (MET1) (1); Photosynthesis > photophosphorylation > photosystem II > repair and reassembly cycle > assembly factor (CYP38) (1); Photosynthesis > photophosphorylation > photosystem II > repair and reassembly cycle > assembly factor (LQY1) (1)
